Organism: Casuarius casuarius. Proteins placed by automatic annotation (unreviewed entries).

Sub-pathway: L-glutamate 5-semialdehyde from L-glutamate
Step 2 of 2: glutamate-5-semialdehyde dehydrogenase (EC 1.2.1.41); glutamate 5-kinase (EC 2.7.2.11). Genes: Aldh18a1 (CASCAS_R04105, A0A7K8NN36)
  L-glutamate 5-semialdehyde + phosphate + NADP(+) = L-glutamyl 5-phosphate + NADPH + H(+) [RHEA:19541]
  L-glutamate + ATP = L-glutamyl 5-phosphate + ADP [RHEA:14877]

Sub-pathway: L-glutamate 5-semialdehyde from L-ornithine
Step 1 of 1: ornithine aminotransferase (EC 2.6.1.13). Genes: Oat (CASCAS_R09648, A0A7K8NG37)
  a 2-oxocarboxylate + L-ornithine = L-glutamate 5-semialdehyde + an L-alpha-amino acid [RHEA:13877]
  L-ornithine + 2-oxoglutarate = L-glutamate 5-semialdehyde + L-glutamate [RHEA:25160]

Sub-pathway: L-proline from L-glutamate 5-semialdehyde
Step 1 of 1: pyrroline-5-carboxylate reductase (EC 1.5.1.2). Genes: Pycr2 (CASCAS_R03914, A0A7K8NUC9), Pycr3 (CASCAS_R08660, A0A7K8NUX4)
  L-proline + NADP(+) = (S)-1-pyrroline-5-carboxylate + NADPH + 2 H(+) [RHEA:14109]
  L-proline + NAD(+) = (S)-1-pyrroline-5-carboxylate + NADH + 2 H(+) [RHEA:14105]

Pathway: L-proline biosynthesis (amino-acid biosynthesis) in Casuarius casuarius.
